Prephenate biosynthesis in Sandaracinus amylolyticus

Class: Metabolic intermediate biosynthesis. Proteins placed by automatic annotation (unreviewed entries).

Sub-pathway: prephenate from chorismate
Step 1 of 1: chorismate mutase (EC 5.4.99.5); prephenate dehydratase (EC 4.2.1.51). Genes: DB32_005203 (A0A0F6SG45)
  chorismate = prephenate [RHEA:13897]
  prephenate + H(+) = 3-phenylpyruvate + CO2 + H2O [RHEA:21648]
